Organism: Microbacterium marinum. Proteins placed by automatic annotation (unreviewed entries).

Sub-pathway: chorismate from D-erythrose 4-phosphate and phosphoenolpyruvate
Step 1 of 7: 3-deoxy-7-phosphoheptulonate synthase (EC 2.5.1.54). Genes: BKA24_002338 (A0A7W7FLQ2)
  D-erythrose 4-phosphate + phosphoenolpyruvate + H2O = 7-phospho-2-dehydro-3-deoxy-D-arabino-heptonate + phosphate [RHEA:14717]
Step 2 of 7: 3-dehydroquinate synthase (EC 4.2.3.4). Genes: aroB (BKA24_002027, A0A7W7BR62)
  7-phospho-2-dehydro-3-deoxy-D-arabino-heptonate = 3-dehydroquinate + phosphate [RHEA:21968]
Step 3 of 7: 3-dehydroquinate dehydratase (EC 4.2.1.10). Genes: aroQ (BKA24_002025, A0A7W7BR54)
  3-dehydroquinate = 3-dehydroshikimate + H2O [RHEA:21096]
Step 5 of 7: shikimate kinase (EC 2.7.1.71). Genes: aroK (BKA24_002028, A0A7W7BR66)
  shikimate + ATP = 3-phosphoshikimate + ADP + H(+) [RHEA:13121]
Step 6 of 7: 3-phosphoshikimate 1-carboxyvinyltransferase (EC 2.5.1.19). Genes: aroA (BKA24_001098, A0A7W7BPD2)
  3-phosphoshikimate + phosphoenolpyruvate = 5-O-(1-carboxyvinyl)-3-phosphoshikimate + phosphate [RHEA:21256]
Step 7 of 7: chorismate synthase (EC 4.2.3.5). Genes: aroC (BKA24_002029, A0A7W7BR53)
  5-O-(1-carboxyvinyl)-3-phosphoshikimate = chorismate + phosphate [RHEA:21020]

Pathway: chorismate biosynthesis (metabolic intermediate biosynthesis) in Microbacterium marinum.
